D-glycero-D-manno-heptose 7-phosphate biosynthesis in Spartinivicinus marinus

Class: Carbohydrate biosynthesis. Proteins placed by automatic annotation (unreviewed entries).

Sub-pathway: D-glycero-alpha-D-manno-heptose 7-phosphate and D-glycero-beta-D-manno-heptose 7-phosphate from sedoheptulose 7-phosphate
Step 1 of 1: D-sedoheptulose-7-phosphate isomerase (EC 5.3.1.28). Genes: gmhA (H0A36_06400, A0A853I7V3)
  2 D-sedoheptulose 7-phosphate = D-glycero-alpha-D-manno-heptose 7-phosphate + D-glycero-beta-D-manno-heptose 7-phosphate [RHEA:27489]
